# Phenylalanine, tyrosine and tryptophan biosynthesis - Pseudomonas palleroniana
KEGG pathway ppae00400
Organism: Pseudomonas palleroniana (Prokaryotes > Bacteria > other Gammaproteobacteria > Pseudomonas)
The steps and any description are KEGG's general ones. This genome's genes are matched to them by orthology.
Class: Metabolism > Amino acid metabolism

[Shikimate pathway, phosphoenolpyruvate + erythrose-4P => chorismate (module M00022, complete in this genome)]
Step 1: Phosphoenolpyruvate + D-Erythrose 4-phosphate => 2-Dehydro-3-deoxy-D-arabino-heptonate 7-phosphate. Phosphoenolpyruvate + D-Erythrose 4-phosphate + H2O <=> 2-Dehydro-3-deoxy-D-arabino-heptonate 7-phosphate + Orthophosphate (R01826, EC 2.5.1.54). Catalysed by 3-deoxy-7-phosphoheptulonate synthase: LDL65_19720, LDL65_19810, LDL65_21280.
Step 2: 2-Dehydro-3-deoxy-D-arabino-heptonate 7-phosphate => 3-Dehydroquinate. 2-Dehydro-3-deoxy-D-arabino-heptonate 7-phosphate <=> 3-Dehydroquinate + Orthophosphate (R03083, EC 4.2.3.4). Catalysed by 3-dehydroquinate synthase: aroB (LDL65_13330), LDL65_21835.
Step 3: 3-Dehydroquinate <=> 3-Dehydroshikimate. 3-Dehydroquinate <=> 3-Dehydroshikimate + H2O (R03084, EC 4.2.1.10). Catalysed by 3-dehydroquinate dehydratase II: aroQ (LDL65_07250), aroQ (LDL65_14330).
Step 4: 3-Dehydroshikimate <=> Shikimate. Shikimate + NADP+ <=> 3-Dehydroshikimate + NADPH + H+ (R02413, EC 1.1.1.25). Catalysed by shikimate dehydrogenase: aroE (LDL65_11265), LDL65_21015.
Step 5: Shikimate => Shikimate 3-phosphate. ATP + Shikimate <=> ADP + Shikimate 3-phosphate (R02412, EC 2.7.1.71). Catalysed by shikimate kinase: aroK (LDL65_13325).
Step 6: Shikimate 3-phosphate <=> 5-O-(1-Carboxyvinyl)-3-phosphoshikimate. Phosphoenolpyruvate + Shikimate 3-phosphate <=> Orthophosphate + 5-O-(1-Carboxyvinyl)-3-phosphoshikimate (R03460, EC 2.5.1.19). Catalysed by 3-phosphoshikimate 1-carboxyvinyltransferase: LDL65_23540; cyclohexadieny/prephenate dehydrogenase / 3-phosphoshikimate 1-carboxyvinyltransferase: LDL65_19460.
Step 7: 5-O-(1-Carboxyvinyl)-3-phosphoshikimate => Chorismate. 5-O-(1-Carboxyvinyl)-3-phosphoshikimate <=> Chorismate + Orthophosphate (R01714, EC 4.2.3.5). Catalysed by chorismate synthase: aroC (LDL65_01875).

[Tryptophan biosynthesis, chorismate => tryptophan (module M00023, complete in this genome)]
Step 1: Chorismate => Anthranilate. Chorismate + Ammonia <=> Anthranilate + Pyruvate + H2O (R00985, EC 4.1.3.27). Catalysed by anthranilate synthase component I: trpE (LDL65_08305), LDL65_12290; anthranilate synthase component II: LDL65_08295, LDL65_12285. Alternatively: Chorismate + L-Glutamine <=> Anthranilate + Pyruvate + L-Glutamate (R00986, EC 4.1.3.27). Catalysed by anthranilate synthase component I: trpE, LDL65_12290; anthranilate synthase component II: LDL65_08295, LDL65_12285.
Step 2: Anthranilate <=> N-(5-Phospho-D-ribosyl)anthranilate. N-(5-Phospho-D-ribosyl)anthranilate + Diphosphate <=> Anthranilate + 5-Phospho-alpha-D-ribose 1-diphosphate (R01073, EC 2.4.2.18). Catalysed by anthranilate phosphoribosyltransferase: trpD (LDL65_08290).
Step 3: N-(5-Phospho-D-ribosyl)anthranilate <=> 1-(2-Carboxyphenylamino)-1-deoxy-D-ribulose 5-phosphate (R03509, EC 5.3.1.24). Catalysed by phosphoribosylanthranilate isomerase: LDL65_01275.
Step 4: 1-(2-Carboxyphenylamino)-1-deoxy-D-ribulose 5-phosphate <=> Indoleglycerol phosphate. 1-(2-Carboxyphenylamino)-1-deoxy-D-ribulose 5-phosphate <=> Indoleglycerol phosphate + CO2 + H2O (R03508, EC 4.1.1.48). Catalysed by indole-3-glycerol phosphate synthase: trpC (LDL65_08285).
Step 5: Indoleglycerol phosphate <=> L-Tryptophan. L-Serine + Indoleglycerol phosphate <=> L-Tryptophan + D-Glyceraldehyde 3-phosphate + H2O (R02722, EC 4.2.1.20). Catalysed by tryptophan synthase alpha chain: trpA (LDL65_11315); tryptophan synthase beta chain: trpB (LDL65_11320).

[Phenylalanine biosynthesis, chorismate => phenylpyruvate => phenylalanine (module M00024, complete in this genome)]
Step 1: Chorismate <=> Prephenate (R01715, EC 5.4.99.5). Catalysed by chorismate mutase: LDL65_12955; chorismate mutase / prephenate dehydratase: pheA (LDL65_19450).
Step 2: Prephenate => Phenylpyruvate. Prephenate <=> Phenylpyruvate + H2O + CO2 (R01373, EC 4.2.1.51, 4.2.1.91). Catalysed by cyclohexadienyl dehydratase: LDL65_18885; chorismate mutase / prephenate dehydratase: pheA.
Step 3: Phenylpyruvate <=> L-Phenylalanine. L-Phenylalanine + 2-Oxoglutarate <=> Phenylpyruvate + L-Glutamate (R00694, EC 2.6.1.1, 2.6.1.57, 2.6.1.9). Catalysed by aspartate aminotransferase: LDL65_02470; histidinol-phosphate aminotransferase: LDL65_06180, hisC (LDL65_15800), hisC (LDL65_19455); aromatic-amino-acid transaminase: LDL65_01385.

[Tyrosine biosynthesis, chorismate => arogenate => tyrosine (module M00040, complete in this genome)]
Step 1: Chorismate <=> Prephenate. Reaction R01715 (LDL65_12955, pheA), as in step 1 of module M00024.
Step 2: Prephenate => L-Arogenate. Oxaloacetate + L-Arogenate <=> L-Aspartate + Prephenate (R01731, EC 2.6.1.57). Catalysed by aromatic-amino-acid transaminase: LDL65_01385.
Step 3: L-Arogenate => L-Tyrosine. L-Arogenate + NAD+ <=> L-Tyrosine + CO2 + NADH + H+ (R00732, EC 1.3.1.43). Catalysed by cyclohexadieny/prephenate dehydrogenase / 3-phosphoshikimate 1-carboxyvinyltransferase: LDL65_19460.

[Tyrosine biosynthesis, chorismate => HPP => tyrosine (module M00025, partly present)]
Step 1: Chorismate <=> Prephenate. Reaction R01715 (LDL65_12955, pheA), as in step 1 of module M00024.
Step 2: Prephenate <=> 3-(4-Hydroxyphenyl)pyruvate. Prephenate + NAD+ <=> 3-(4-Hydroxyphenyl)pyruvate + CO2 + NADH + H+ (R01728, EC 1.3.1.12). Catalysed by cyclohexadieny/prephenate dehydrogenase / 3-phosphoshikimate 1-carboxyvinyltransferase: LDL65_19460.
Step 3: 3-(4-Hydroxyphenyl)pyruvate <=> L-Tyrosine. L-Tyrosine + 2-Oxoglutarate <=> 3-(4-Hydroxyphenyl)pyruvate + L-Glutamate (R00734, EC 2.6.1.1, 2.6.1.57, 2.6.1.9). Catalysed by aspartate aminotransferase: LDL65_02470; histidinol-phosphate aminotransferase: LDL65_06180, hisC; aromatic-amino-acid transaminase: LDL65_01385.

[Further reactions]
  L-Arogenate => L-Phenylalanine. L-Arogenate <=> L-Phenylalanine + H2O + CO2 (R00691, EC 4.2.1.51, 4.2.1.91). Catalysed by cyclohexadienyl dehydratase: LDL65_18885; chorismate mutase / prephenate dehydratase: pheA.
  3-Dehydroshikimate => 3,4-Dihydroxybenzoate. 3-Dehydroshikimate <=> 3,4-Dihydroxybenzoate + H2O (R01627, EC 4.2.1.118). Catalysed by 3-dehydroshikimate dehydratase: LDL65_07265.
  Shikimate <=> 3-Dehydroshikimate. Shikimate + PQQ <=> 3-Dehydroshikimate + PQQH2 (R02415, EC 1.1.5.8). Catalysed by quinate dehydrogenase (quinone): LDL65_21890.
  Shikimate <=> 3-Dehydroshikimate. Shikimate + NAD+ <=> 3-Dehydroshikimate + NADH + H+ (R06847, EC 1.1.1.24). Catalysed by quinate/shikimate dehydrogenase (NAD+): LDL65_07255.
  Indoleglycerol phosphate <=> Indole. Indoleglycerol phosphate <=> Indole + D-Glyceraldehyde 3-phosphate (R02340, EC 4.2.1.20). Catalysed by tryptophan synthase alpha chain: trpA; tryptophan synthase beta chain: trpB.
  Indole => L-Tryptophan. L-Serine + Indole <=> L-Tryptophan + H2O (R00674, EC 4.2.1.20). Catalysed by tryptophan synthase alpha chain: trpA; tryptophan synthase beta chain: trpB.
  L-Phenylalanine => L-Tyrosine. Tetrahydrobiopterin + L-Phenylalanine + Oxygen <=> Dihydrobiopterin + L-Tyrosine + H2O (R01795, EC 1.14.16.1). Catalysed by phenylalanine-4-hydroxylase: phhA (LDL65_02460).
  Quinate <=> 3-Dehydroquinate. Quinate + NAD+ <=> 3-Dehydroquinate + NADH + H+ (R01872, EC 1.1.1.24). Catalysed by quinate/shikimate dehydrogenase (NAD+): LDL65_07255.
  Quinate <=> 3-Dehydroquinate. Quinate + PQQ <=> PQQH2 + 3-Dehydroquinate (R01873, EC 1.1.5.8). Catalysed by quinate dehydrogenase (quinone): LDL65_21890.

[Modules complete in this genome]
  Shikimate pathway, phosphoenolpyruvate + erythrose-4P => chorismate (M00022)
  Tryptophan biosynthesis, chorismate => tryptophan (M00023)
  Phenylalanine biosynthesis, chorismate => phenylpyruvate => phenylalanine (M00024)
  Tyrosine biosynthesis, chorismate => arogenate => tyrosine (M00040)
